Pathway: Sphingolipid metabolism - Pendulispora rubella
KEGG pathway prue00600
Organism: Pendulispora rubella (Prokaryotes > Bacteria > Myxococcota > Pendulispora)
Genes are placed on KEGG's reference pathway by orthology. The organism may not use every step.
Class: Metabolism > Lipid metabolism

Reactions:
* N-Acylsphingosine => Sphingosine. N-Acylsphingosine + H2O <=> Fatty acid + Sphingosine (R01494, EC 3.5.1.23). Catalysed by neutral ceramidase: LVJ94_50195.
* N-Acylsphingosine => Glucosylceramide. UDP-glucose + N-Acylsphingosine <=> UDP + Glucosylceramide (R01497, EC 2.4.1.80). Catalysed by ceramide glucosyltransferase: LVJ94_16970.
* Sphingosine 1-phosphate => Ethanolamine phosphate. Sphingosine 1-phosphate <=> Ethanolamine phosphate + Hexadecenal (R06516, EC 4.1.2.27). Catalysed by sphinganine-1-phosphate aldolase: LVJ94_50720.
* Dihydroceramide => Sphinganine. Dihydroceramide + H2O <=> Fatty acid + Sphinganine (R06518, EC 3.5.1.23). Catalysed by neutral ceramidase: LVJ94_50195.
* Sphinganine 1-phosphate => Ethanolamine phosphate. Sphinganine 1-phosphate <=> Ethanolamine phosphate + Hexadecanal (R02464, EC 4.1.2.27). Catalysed by sphinganine-1-phosphate aldolase: LVJ94_50720.
* Phytoceramide => Phytosphingosine. Phytoceramide + H2O <=> Fatty acid + Phytosphingosine (R06528, EC 3.5.1.23). Catalysed by neutral ceramidase: LVJ94_50195.
* Digalactosylceramide => Galactosylceramide. Digalactosylceramide + H2O <=> Galactosylceramide + D-Galactose (R04019, EC 3.2.1.22). Catalysed by alpha-galactosidase: LVJ94_00150, LVJ94_29500, LVJ94_32100.
* Sulfatide => Galactosylceramide. Sulfatide + H2O <=> Galactosylceramide + Sulfate (R04856, EC 3.1.6.1). Catalysed by arylsulfatase: LVJ94_37765.
* Lactosylceramide => Glucosylceramide. Lactosylceramide + H2O <=> Glucosylceramide + D-Galactose (R03355, EC 3.2.1.23). Catalysed by beta-galactosidase: LVJ94_01640, LVJ94_04470, LVJ94_05965, LVJ94_14285, LVJ94_31230, LVJ94_32495.
* Gangliotriaosylceramide-II3 sulfate => Lactosylceramide sulfate. Gangliotriaosylceramide-II3 sulfate + H2O <=> Lactosylceramide sulfate + N-Acetyl-D-galactosamine (R12963, EC 3.2.1.52). Catalysed by hexosaminidase: LVJ94_00545, LVJ94_01010, LVJ94_04195, LVJ94_11730, LVJ94_26185, LVJ94_38415.
* GM4 => Galactosylceramide. Galactosylceramide + N-Acetylneuraminate <=> GM4 + H2O (R04018, EC 3.2.1.18). Catalysed by sialidase-1: LVJ94_14295.
* Globoside => alpha-D-Galactosyl-(1->4)-beta-D-galactosyl-(1->4)-beta-D-glucosyl-(1<->1)-ceramide. alpha-D-Galactosyl-(1->4)-beta-D-galactosyl-(1->4)-beta-D-glucosyl-(1<->1)-ceramide + N-Acetyl-D-galactosamine <=> Globoside + H2O (R04184, EC 3.2.1.52). Catalysed by hexosaminidase: LVJ94_00545, LVJ94_01010, LVJ94_04195, LVJ94_11730, LVJ94_26185, LVJ94_38415.
* alpha-D-Galactosyl-(1->4)-beta-D-galactosyl-(1->4)-beta-D-glucosyl-(1<->1)-ceramide => Lactosylceramide. alpha-D-Galactosyl-(1->4)-beta-D-galactosyl-(1->4)-beta-D-glucosyl-(1<->1)-ceramide + H2O <=> D-Galactose + Lactosylceramide (R03618, EC 3.2.1.22). Catalysed by alpha-galactosidase: LVJ94_00150, LVJ94_29500, LVJ94_32100.
* N-Acetyl-D-galactosaminyl-(N-acetylneuraminyl)-D-galactosyl-D-glucosylceramide => GM3. N-Acetyl-D-galactosaminyl-(N-acetylneuraminyl)-D-galactosyl-D-glucosylceramide + H2O <=> GM3 + N-Acetyl-D-galactosamine (R04586, EC 3.2.1.52). Catalysed by hexosaminidase: LVJ94_00545, LVJ94_01010, LVJ94_04195, LVJ94_11730, LVJ94_26185, LVJ94_38415.
* GM3 => Lactosylceramide. Lactosylceramide + N-Acetylneuraminate <=> GM3 + H2O (R03491, EC 3.2.1.18). Catalysed by sialidase-1: LVJ94_14295.
* GA2 => Lactosylceramide. GA2 + H2O <=> Lactosylceramide + N-Acetyl-D-galactosamine (R03492, EC 3.2.1.52). Catalysed by hexosaminidase: LVJ94_00545, LVJ94_01010, LVJ94_04195, LVJ94_11730, LVJ94_26185, LVJ94_38415.
